D-Glutamine and D-glutamate metabolism in Bifidobacteriaceae bacterium N170
Subsystem of 2021364.4 (emmamglass/Gardnerella_Pangenome), a genome-scale metabolic model of Bifidobacteriaceae bacterium N170. It holds 3 reactions and 5 genes.
The model file names no subsystems; reactions are grouped by the subsystem or pathway that their identifiers have in BiGG, VMH, KEGG or MetaCyc, so a group may be only a fragment of its pathway.
The model names genes by KEGG entries, such as gvg:HMPREF0421_20490. These are probably homologs, not this organism's own genes.

- L-Glutamate <-> D-Glutamate in the cytosol. Glutamate Racemase (EC 5.1.1.3), encoded by gvg:HMPREF0421_20490.
- UDP-N-acetylmuramoyl-L-alanine + D-Glutamate + ATP -> UDP-N-acetylmuramoyl-L-alanyl-D-glutamate + ADP + Phosphate + H+ in the cytosol. UDP-N-acetylmuramoyl-L-alanine:D-glutamate ligase(ADP-forming) (EC 6.3.2.9), encoded by jli:EXU32_08840 or gvg:HMPREF0421_20472.
- UDP-MurNAc + ATP + L-Alanine -> ADP + Phosphate + H+ + UDP-N-acetylmuramoyl-L-alanine in the cytosol. UDP-N-acetylmuramate:L-alanine ligase (ADP-forming) (EC 6.3.2.8), encoded by ndk:I601_2734 or gvg:HMPREF0421_20475.